A KEGG organism pathway
Organism: Corynebacterium genitalium (Prokaryotes > Bacteria > Actinomycetota > Corynebacterium)
Genes are placed on KEGG's reference pathway by orthology. The organism may not use every step.

Reactions:
* 3-Hydroxyanthranilate => Cinnavalininate. 2 3-Hydroxyanthranilate + 4 Oxygen <=> Cinnavalininate + 2 Superoxide + 2 Hydrogen peroxide + 2 H+ (R02670, EC 1.11.1.6). Catalysed by catalase: KBP53_00795.
* (Indol-3-yl)acetamide => Indole-3-acetate. (Indol-3-yl)acetamide + H2O <=> Indole-3-acetate + Ammonia (R03096, EC 3.5.1.4). Catalysed by amidase: KBP53_00770.
* 2-Oxoadipate => Glutaryl-CoA. 2-Oxoadipate + CoA + NAD+ <=> Glutaryl-CoA + CO2 + NADH + H+ (R01933, EC 1.2.1.-). Catalysed by dihydrolipoyl dehydrogenase: lpdA (KBP53_01125).
* Glutaryl-CoA => Crotonoyl-CoA. Glutaryl-CoA + Electron-transferring flavoprotein <=> Crotonoyl-CoA + Reduced electron-transferring flavoprotein + CO2 (R02488, EC 1.3.8.6). Catalysed by glutaryl-CoA dehydrogenase: KBP53_00170, KBP53_08735, KBP53_08740.
* Acetoacetyl-CoA => Acetyl-CoA. 2 Acetyl-CoA <=> CoA + Acetoacetyl-CoA (R00238, EC 2.3.1.9). Catalysed by acetyl-CoA C-acetyltransferase: KBP53_08060, KBP53_08775.

Name of this pathway: Tryptophan metabolism - Corynebacterium genitalium
KEGG pathway cgp00380
Class: Metabolism > Amino acid metabolism
